Phosphatidylglycerol biosynthesis in Rickettsia asembonensis

Class: Phospholipid metabolism. Proteins placed by automatic annotation (unreviewed entries).

Sub-pathway: phosphatidylglycerol from CDP-diacylglycerol
Step 2 of 2: phosphatidylglycerophosphatase (EC 3.1.3.27). Genes: SB78_02155 (A0A0C2RA54)
  a 1,2-diacyl-sn-glycero-3-phospho-(1'-sn-glycero-3'-phosphate) + H2O = a 1,2-diacyl-sn-glycero-3-phospho-(1'-sn-glycerol) + phosphate [RHEA:33751]
